One subsystem of AGORA2 Clostridium phoceensis DSM 100334, a genome-scale metabolic model of Clostridium phoceensis DSM 100334, version 2.01: 11 reactions and 4 genes.

- ATP + fructoselysine => ADP + fructoselysine Phosphate + proton in the cytosol. Fructoselysine Kinase, encoded by BN1969_RS07020.
- ADP alpha-D-glucoside(2-) => ADP + Glycogen + proton in the cytosol. glycogen synthase (ADPGlc) (EC 2.4.1.21), encoded by BN1969_RS02665.
- Glycogen + hydrogenphosphate => D-Glucose 1-phosphate in the cytosol. glycogen phosphorylase, encoded by BN1969_RS02670.
- maltopentaose + hydrogenphosphate <=> D-Glucose 1-phosphate + Maltotetraose in the cytosol. Maltodextrin phosphorylase (maltopentaose) (EC 2.4.1.1), encoded by BN1969_RS02670.
- Maltohexaose + hydrogenphosphate <=> D-Glucose 1-phosphate + maltopentaose in the cytosol. Maltodextrin phosphorylase (maltohexaose) (EC 2.4.1.1), encoded by BN1969_RS02670.
- Maltose + maltopentaose => D-glucose + Maltohexaose in the cytosol. Amylomaltase (maltopentaose) (EC 2.4.1.25), encoded by BN1969_RS05665.
- Maltose + hydrogenphosphate <=> beta D-Glucose 1-phosphate + D-glucose in the cytosol. Maltose phosphorylase (EC 2.4.1.8), encoded by BN1969_RS02670.
- Maltose + Maltohexaose => D-glucose + maltoheptaose in the cytosol. Amylomaltase (maltohexaose) (EC 2.4.1.25), encoded by BN1969_RS05665.
- Maltose + Maltotetraose => D-glucose + maltopentaose in the cytosol. Amylomaltase (maltotetraose) (EC 2.4.1.25), encoded by BN1969_RS05665.
- Maltotetraose + hydrogenphosphate => D-Glucose 1-phosphate + maltotriose in the cytosol. maltodextrin phosphorylase, encoded by BN1969_RS02670.
- Maltose + maltotriose => D-glucose + Maltotetraose in the cytosol. Amylomaltase (maltotriose) (EC 2.4.1.25), encoded by BN1969_RS05665.

Genes: BN1969_RS05665, BN1969_RS07020, BN1969_RS02670, BN1969_RS02665

Subsystem: Starch and sucrose metabolism